Carbohydrate-active enzymes of one genome, by CAZy family (JGI protein ids).
Glycoside Hydrolases (GH) in 297 proteins; GlycosylTransferases (GT) in 115 proteins; Polysaccharide Lyases (PL) in 26 proteins; Carbohydrate Esterases (CE) in 48 proteins; Auxiliary Activitys (AA) in 115 proteins; Carbohydrate-Binding Modules (CBM) in 69 proteins

GH1
  121463
  124697
  115182
GH2
  121527
  114171
  117084
  120652
  119336
  119114
  121012
  119369
GH3
  122177
  118531
  118520
  115134
  125352
  124401
  113839
  125224
  121470
  114975
  125177
  122181
  114341
  115193
  119098
  119338
  116421
  114870
  114342
  115417
  121471
GH5
  122779
  118451
  115716
  120601
  122256
  121585
  118591
  118349
  121966
  115822
  115735
  116193
  122403
  125244
  115712
  122428
  113697
  124604
  126040
  123740
GH6
  121845
  117794
  121262
GH7
  125393
  125379
  124801
  117273
GH10
  114006
  119460
  115630
  115118
  118004
  125537
  114007
  123785
GH11
  115834
  114402
  120993
  122646
  124332
GH12
  125424
  117043
  122879
  120391
  125855
GH13
  121871
  116403
  123654
  122632
  116125
GH13+CBM20
  119402
GH13+GH133
  119216
GH15
  119356
  118084
GH16
  116951
  124324
  117497
  125561
  123265
  119276
  114247
  117671
  121939
  122345
  116052
  114890
  124442
  116038
  124412
  114947
GH17
  119907
  125776
  124267
  116096
  117362
  117438
  116974
  114781
  115731
GH18
  123384
  116601
  117144
  114322
  121224
  123517
  125396
  118857
GH20
  116294
  115930
  124148
  124459
GH27
  120451
  115691
GH27+CBM35
  119337
  119613
GH28
  120704
  119151
  114877
  122018
  118730
  123725
  123472
  116600
GH30
  114054
  116655
  116656
  118996
GH31
  124516
  123001
  122233
  125202
  120941
  116000
  117868
  125387
  121543
  114237
GH32
  117838
  114055
  118780
GH33
  117124
GH35
  122017
  125801
  123427
  118921
  120286
  113991
GH36
  115648
  124772
GH37
  123477
  117684
GH38
  113536
GH43
  124391
  117563
  120436
  117101
  123790
  123433
  121216
  113681
  118759
  120268
GH43+CBM35
  121309
  117921
GH43+CBM91
  121256
  116429
  117168
  113791
  119107
GH43+CBMnc
  125626
  113625
GH43+GH43
  114612
GH45
  122487
  118806
GH47
  113678
  120843
  114388
  116361
  125587
  123817
  117363
  114764
  123174
  113674
GH51
  119771
  120447
GH53
  116611
GH54+CBM42
  119686
GH55
  113661
  113640
  122978
  116634
GH55+CBM50+CBM50
  125549
GH62
  119202
  113642
GH63
  114787
  119615
GH64
  117511
GH65+CBMnc
  113606
GH67
  118400
GH71
  122758
GH72
  122469
  121339
  115206
  122763
GH72+CBM43
  117303
  117065
GH76
  114783
  113820
  123071
  123901
  117445
  122791
  121143
  116622
  125633
GH78
  121212
  125735
  122874
  119905
  125554
  122778
  123431
GH79
  126036
  121501
  117955
GH81
  124835
  116909
GH85
  116441
GH88
  122429
  121019
GH92
  122061
  117556
  115748
  120335
  120070
GH93
  123251
  114954
GH94
  115783
GH95
  120452
  115323
GH105
  122816
  116056
  115916
GH114
  125772
  115944
GH115
  117240
  123364
  120336
GH125
  118423
  121833
  114395
GH128
  120290
  123460
  120380
  116809
  117703
  116914
GH131
  120032
  116302
GH132
  115238
GH135
  118411
  124729
GH142
  120797
GH152
  114172
GH154
  121021
  116072
  125617
GHnc
  124230
  117295
  122485
  114857
  117328
  118862
  115755
GT1
  116958
  114008
  125197
  120231
  123738
  117056
  121187
  123297
  117076
  118761
  115823
GT2
  113483
  116037
  113559
  115677
  117487
  116435
  117254
  120102
  119279
  114284
  119997
  118144
  122435
  125988
  119283
  123716
  119284
  124283
  116293
  124162
GT3
  117184
GT4
  120758
  116661
  115946
  119176
  121977
  125140
GT8
  122695
  115931
  113830
  119229
  123138
  123441
GT15
  118278
  115247
  114710
  114615
GT20
  121822
  117421
  118448
GT21
  117179
GT22
  121597
  114263
  118916
  115745
GT24
  122857
GT31
  118937
GT32
  113828
  120208
  116319
  116580
  115022
  125334
  113851
GT33
  125718
GT34
  117748
  115079
  121098
GT35
  117936
GT39
  114673
  122248
  122604
GT41
  121854
GT48
  117302
GT50
  121799
GT55
  125344
GT57
  121656
  118870
GT58
  120183
GT59
  119838
GT62
  115242
  122765
  115754
GT66
  125671
GT69
  123167
  120221
  120246
  114594
GT71
  117189
  120294
GT90
  116137
  120972
  125651
  122840
GTnc
  122411
  125559
  116434
  114917
  123454
  117186
  113461
  121562
  117327
  122845
  115362
  119080
  116952
  118805
  118249
  125332
  115230
  114805
  120963
  119347
PL1
  117055
  125658
  117805
  122283
  119738
  115965
  125975
  121762
  124176
  119902
PL1+CBM1
  121157
PL3
  115469
  116772
  125345
  125811
  124901
  120023
PL3+CBM1
  115947
PL4
  118611
  120595
  117525
  122601
PL9
  122993
PL11
  115479
PL26
  119219
PL42
  114056
CE1
  115674
  119458
  124678
  123363
CE2
  119506
CE3
  123904
  123330
  116427
CE4
  120501
  119012
  121716
  118146
  123310
CE4+CBM18+CBM18+CBM18
  117253
CE5
  121308
  114973
  117110
  116282
  123448
  125903
  119330
  118953
  125659
  126025
  114493
  115099
  123476
CE8
  114575
  115260
  125656
CE8+CE8+CE8+CE8
  120583
CE9
  119097
  125298
CE12
  125161
  117584
  117508
  124933
CE15
  122939
  123640
CE16
  121696
  116371
CEnc
  117198
AA1
  120716
  114139
  115498
  116564
  117027
  122505
  122337
  119206
  116187
  123511
AA2
  119887
  116185
  122962
  119493
  117069
AA3
  125274
  123615
  117582
  123565
  121982
  116390
  118712
  125277
  121776
  117639
  116653
  115383
  120368
  113457
  119062
  123851
  114910
  119294
  120077
  113777
  115633
  114051
  123007
  114283
  120205
  117558
  115190
  123713
  122302
  115968
  123590
  123039
  120550
  120637
  120535
  119044
  115450
AA4
  122431
  124863
AA5
  118577
  115778
  116547
AA6
  117606
AA7
  116973
  114752
  122468
  117976
  118160
AA8
  119973
AA8+AA12
  116505
  117816
AA8+AA3
  117448
AA8+AA3+CBM1
  123234
AA9
  114132
  123262
  117271
  123253
  121004
  116439
  123235
  121055
  123403
  118567
  121738
  124679
  116782
  114393
  115773
  123352
  120677
  123852
  120360
  123965
  123691
  123760
  125409
  122417
  121826
AA9+CBM1
  125115
  116186
  117853
  122573
  122880
AA11
  119546
  116542
  114467
  126012
  124921
  121811
AA12
  125696
AA13+CBM20
  119717
AA16
  125347
  116645
CBM1
  117682
  122212
  114523
CBM1+GH45
  113513
CBM1+GH5
  124912
CBM18
  124961
CBM18+CBM18
  118776
  125238
CBM18+CBM18+AA7
  113854
CBM18+CBM18+CBM18
  114963
  125815
CBM18+CBM18+CBM18+AA5
  125402
CBM18+CBM18+GH18
  116266
  117829
  125548
CBM18+CE4
  119689
CBM18+CE4+CBM18
  114637
CBM18+CE4+CBM18+CBM18
  117652
CBM18+CE4+CBM18+CBM18+CBM18
  123746
CBM18+CE4+CBM18+CBM18+CBM18+CBM18
  124319
CBM18+GH16
  115263
CBM21
  114201
CBM32+AA5
  120191
CBM35+GH26
  114858
CBM48
  120787
CBM48+GH13
  124085
CBM50
  121722
  122650
  114745
  122847
CBM50+CBM18+CBM18+CBM18+CBM18+CBM18+CBM18+CBM18+CBM18+CBM18
  117827
CBM50+CBM18+GH18
  122534
CBM50+CBM50
  118327
  121221
  122532
CBM50+CBM50+CBM50
  116264
  121222
CBM63
  119820
CBM87+CE18
  115945
CBMnc
  123214

Together, these records describe Alternaria citriarbusti BMP2343 (Altci1).